A KEGG organism pathway
Organism: Halothermothrix orenii (Prokaryotes > Bacteria > Clostridia > Halothermothrix)
Genes are placed on KEGG's reference pathway by orthology. The organism may not use every step.

## Reactions
- trans,trans-Farnesyl diphosphate => Presqualene diphosphate. 2 trans,trans-Farnesyl diphosphate <=> Diphosphate + Presqualene diphosphate (R00702, EC 2.5.1.21). Catalysed by farnesyl-diphosphate farnesyltransferase: Hore_15920.
- Presqualene diphosphate => Squalene. Presqualene diphosphate + NADPH + H+ <=> Diphosphate + Squalene + NADP+ (R02872, EC 2.5.1.21). Catalysed by farnesyl-diphosphate farnesyltransferase: Hore_15920.

This pathway is Sesquiterpenoid and triterpenoid biosynthesis - Halothermothrix orenii.
KEGG pathway hor00909
Class: Metabolism > Metabolism of terpenoids and polyketides

Sesquiterpenoids (C15 terpenoids) are a group of terpenoids consisting of three isoprene units. They are derive from farnesyl diphosphate (FPP) and can be cyclized to produce various skeletal structures. Sesquiterpenoid biosynthesis begins with the loss of diphosphate from FPP under the action of sesquiterpene synthesis enzymes, generating an allylic cation that is highly susceptible to intramolecular attacks. Cyclization of the farnesyl cation may take place onto either of the remaining double bonds with the result that 6-, 10-, or 11-membered rings may be formed. Many sesquiterpenoids have been isolated from plants, fungi, marine organisms, and Streptomyces species. This map shows a few examples of acyclic and cyclic sesquiterpenoids.
